Organism: Eragrostis curvula
Source: MapMan bin assignment (PLAZA 5.0)

Genes assigned to this bin (23):
EJB05_09124, EJB05_41204, EJB05_45568, EJB05_23744, EJB05_33047, EJB05_54785, EJB05_09109, EJB05_31909, EJB05_09110, EJB05_52343, EJB05_29191, EJB05_45566, EJB05_55596, EJB05_33022, EJB05_33013, EJB05_09107, EJB05_32487, EJB05_33049, EJB05_24975, EJB05_54777, EJB05_20015, EJB05_52351, EJB05_12531

MapMan bin: Solute transport > channels > MIP family > Nodulin-26-like intrinsic protein (NIP)
Identifier: 24.3.1.1
Parent bin: Solute transport > channels > MIP family
